Pathway: Limonene and pinene degradation - Alloyangia pacifica
KEGG pathway ypac00903
Organism: Alloyangia pacifica (Prokaryotes > Bacteria > Alphaproteobacteria > Alloyangia)
Projected from a reference pathway through KEGG orthologs, so not all of it need apply to this organism.
Only part of this genome's gene assignments is listed here.
Class: Metabolism > Metabolism of terpenoids and polyketides

[Reactions]
  (3S,6R)-6-Isopropenyl-3-methyl-2-oxo-oxepanone => (5R)-6-Hydroxy-5-isopropenyl-2-methylhexanoate. (3S,6R)-6-Isopropenyl-3-methyl-2-oxo-oxepanone + H2O <=> (5R)-6-Hydroxy-5-isopropenyl-2-methylhexanoate (R06391, EC 3.1.1.83). Catalysed by epsilon-lactone hydrolase: CEW88_11820.
  (4R,7R)-4-Isopropenyl-7-methyl-2-oxo-oxepanone => (3R)-6-Hydroxy-3-isopropenyl-heptanoate. (4R,7R)-4-Isopropenyl-7-methyl-2-oxo-oxepanone + H2O <=> (3R)-6-Hydroxy-3-isopropenyl-heptanoate (R06390, EC 3.1.1.83). Catalysed by epsilon-lactone hydrolase: CEW88_11820.
  Perillyl aldehyde => Perillic acid. Perillyl aldehyde + H2O + NAD+ <=> Perillic acid + NADH + H+ (R06366, EC 1.2.1.3). Catalysed by aldehyde dehydrogenase (NAD+): CEW88_12450, CEW88_13950, CEW88_14550, CEW88_16075, CEW88_19170, CEW88_21110.
  (3S,6S)-6-Isopropenyl-3-methyl-2-oxo-oxepanone => (5S)-6-Hydroxy-5-isopropenyl-2-methylhexanoate. (3S,6S)-6-Isopropenyl-3-methyl-2-oxo-oxepanone + H2O <=> (5S)-6-Hydroxy-5-isopropenyl-2-methylhexanoate (R06393, EC 3.1.1.83). Catalysed by epsilon-lactone hydrolase: CEW88_11820.
  (4S,7R)-4-Isopropenyl-7-methyl-2-oxo-oxepanone => (3S)-6-Hydroxy-3-isopropenyl-heptanoate. (4S,7R)-4-Isopropenyl-7-methyl-2-oxo-oxepanone + H2O <=> (3S)-6-Hydroxy-3-isopropenyl-heptanoate (R06392, EC 3.1.1.83). Catalysed by epsilon-lactone hydrolase: CEW88_11820.
